Organism: Acetivibrio saccincola. Proteins placed by automatic annotation (unreviewed entries).

Sub-pathway: 2-amino-4-hydroxy-6-hydroxymethyl-7,8-dihydropteridine diphosphate from 7,8-dihydroneopterin triphosphate
Step 3 of 4: dihydroneopterin aldolase (EC 4.1.2.25). Genes: folB (HVS_14930, A0A2K9E560)
  7,8-dihydroneopterin = 6-hydroxymethyl-7,8-dihydropterin + glycolaldehyde [RHEA:10540]
Step 4 of 4: 2-amino-4-hydroxy-6-hydroxymethyldihydropteridine diphosphokinase (EC 2.7.6.3). Genes: sulD (HVS_14925, A0A2K9EAR6)
  6-hydroxymethyl-7,8-dihydropterin + ATP = (7,8-dihydropterin-6-yl)methyl diphosphate + AMP + H(+) [RHEA:11412]

Sub-pathway: 7,8-dihydrofolate from 2-amino-4-hydroxy-6-hydroxymethyl-7,8-dihydropteridine diphosphate and 4-aminobenzoate
Step 1 of 2: dihydropteroate synthase (EC 2.5.1.15). Genes: folP (HVS_14935, A0A2K9E8K3)
  (7,8-dihydropterin-6-yl)methyl diphosphate + 4-aminobenzoate = 7,8-dihydropteroate + diphosphate [RHEA:19949]

Not placed at a step:
Other members. Genes: dfrA (HVS_10735, A0A2K9E2S5)

Pathway: tetrahydrofolate biosynthesis (cofactor biosynthesis) in Acetivibrio saccincola.
